MapMan bin: Protein biosynthesis > organelle machinery > plastidial ribosome biogenesis > small ribosomal subunit proteome > component bS21c or bS21m
Species: Zea mays
Database: MapMan bin assignment (MapMan store resource 537)
Identifier: 17.6.2.3.21
Parent bin: Protein biosynthesis > organelle machinery > plastidial ribosome biogenesis > small ribosomal subunit proteome

Genes assigned to this bin (4):
LOC100282029, LOC100284221, LOC100285469, Zm00001d017061
